FAD biosynthesis in Alteripontixanthobacter maritimus

Class: Cofactor biosynthesis. Proteins placed by automatic annotation (unreviewed entries).

Sub-pathway: FAD from FMN
Step 1 of 1: FAD synthase (EC 2.7.7.2); riboflavin kinase (EC 2.7.1.26). Genes: ribF (HME9302_02297, A0A369QFK3)
  FMN + ATP + H(+) = FAD + diphosphate [RHEA:17237]
  riboflavin + ATP = FMN + ADP + H(+) [RHEA:14357]
